# AGE-RAGE signaling pathway in diabetic complications - Camelus ferus (Wild Bactrian camel)
KEGG pathway cfr04933
Organism: Camelus ferus (Wild Bactrian camel) (Eukaryotes > Animals > Mammals > Artiodactyla)
Derived from the reference map by orthology, which does not show that the pathway is active here.
Class: Human Diseases > Endocrine and metabolic disease

Advanced glycation end products (AGEs) are a complex group of compounds produced through the non-enzymatic glycation and oxidation of proteins, lipids and nucleic acids, primarily due to aging and under certain pathologic condition such as huperglycemia. Some of the best chemically characterized AGEs include N-epsilon-carboxy-methyl-lysine (CML), N-epsilon-carboxy-ethyl-lysine (CEL), and Imidazolone. The major receptor for AGEs, known as receptor for advanced glycation end products (RAGE or AGER), belongs to the immunoglobulin superfamily and has been described as a pattern recognition receptor. AGE/RAGE signaling elicits activation of multiple intracellular signal pathways involving NADPH oxidase, protein kinase C, and MAPKs, then resulting in NF-kappaB activity. NF-kappa B promotes the expression of pro-inflammatory cytokines such as IL-1, IL-6 and TNF-alpha and a variety of atherosclerosis-related genes, including VCAM-1, tissue factor, VEGF, and RAGE. In addition, JAK-STAT-mediated and PI3K-Akt-dependent pathways are induced via RAGE, which in turn participate in cell proliferation and apoptosis respectively. Hypoxia-mediated induction of Egr-1 was also shown to require the AGE-RAGE interaction. The results of these signal transductions have been reported to be the possible mechanism that initates diabetic complications.

Interactions and regulation (reference wiring, genes placed by orthology):
TGFB2/TGFB3 activates TGFBR2.
TGFB1 activates TGFBR2.
TGFBR1 phosphorylates SMAD2/SMAD3.
SMAD2/SMAD3 activates SMAD4.
Calcium cation activates PRKCA group (PRKCA, PRKCB, PRKCD, PRKCE, PRKCZ).
PRKCA group indirectly activates MAPK1/MAPK3, MAPK14 group (MAPK14, MAPK13, MAPK12, MAPK11) and MAPK8/MAPK10/MAPK9 by phosphorylation.
PRKCA group indirectly activates NOX1/CYBB/NOX4.
MAPK14 group indirectly activates JUN and RELA/NFKB1.
MAPK14 group indirectly activates SMAD2/SMAD3 by phosphorylation.
JUN induces expression of TGFB1, AGER, VEGFA/VEGFC/VEGFD, 102515788 [CCL2], SERPINE1, SELE, VCAM1, ICAM1, MMP2, IL1A/IL1B, IL6, CXCL8, TNF, F3, EDN1 and THBD.
RELA/NFKB1 induces expression of AGER, VEGFA/VEGFC/VEGFD, 102515788 [CCL2], SERPINE1, SELE, VCAM1, ICAM1, MMP2, IL1A/IL1B, IL6, CXCL8, TNF, F3, EDN1 and THBD.
MAPK1/MAPK3 indirectly activates JUN and RELA/NFKB1.
MAPK1/MAPK3 indirectly activates SMAD2/SMAD3 by phosphorylation.
MAPK8/MAPK10/MAPK9 indirectly activates JUN and RELA/NFKB1.
[Protein]-N(epsilon)-(carboxymethyl)lysine/[Protein]-N(epsilon)-(carboxyethyl)lysine/[Protein]-pyrraline activates AGER.
AGER activates NOX1/CYBB/NOX4 and DIAPH1.
AGER indirectly activates PLCD3 group (PLCD3, PLCD1, PLCD4, PLCB3, PLCB2, PLCB4, PLCB1, PLCG1, PLCG2, PLCE1) and PIK3CD group (PIK3CD, PIK3CB, PIK3CA, PIK3R2, PIK3R1, 102505690 [PIK3R1_2_3]).
AGER activates JAK2 by phosphorylation.
PLCD3 group activates Diacylglycerol and D-myo-Inositol 1,4,5-trisphosphate.
Diacylglycerol activates PRKCA group.
DIAPH1 indirectly activates RAC1/CDC42.
RAC1/CDC42 indirectly activates MAPK8/MAPK10/MAPK9 and MAPK14 group.
PIK3CD group indirectly activates AKT2 group (AKT2, AKT3, AKT1, 102519101 [AKT]) and CASP3.
AKT2 group indirectly activates RELA/NFKB1.
JAK2 activates STAT3, STAT1/STAT3 and STAT5B/102520794 [STAT5A] by phosphorylation.
STAT3 induces expression of PIM1 and NFATC1.
PIM1 indirectly activates NFATC1.
STAT5B/102520794 [STAT5A] induces expression of CCND1.
STAT1/STAT3 induces expression of COL1A1/COL1A2.
HRAS/KRAS/NRAS indirectly activates MAPK1/MAPK3 and MAPK14 group.
N-Acylsphingosine indirectly activates MAPK8/MAPK10/MAPK9 and MAPK14 group.
MAPK14 group indirectly activates FOXO1 and 102512073 [BAX].
MAPK14 group indirectly inhibits BCL2.
102512073 [BAX] indirectly activates CASP3.
BCL2 indirectly activates CASP3.
MAPK8/MAPK10/MAPK9 indirectly activates FOXO1 and 102512073 [BAX].
MAPK8/MAPK10/MAPK9 indirectly inhibits BCL2.
NOS3 indirectly activates MAPK14 group and MAPK8/MAPK10/MAPK9.
AGER indirectly activates PRKCB.
PRKCB indirectly activates MAPK8/MAPK10/MAPK9.
MAPK8/MAPK10/MAPK9 indirectly activates EGR1.

Genes:
PIK3CD (102518643): LOW QUALITY PROTEIN: phosphatidylinositol 4,5-bisphosphate 3-kinase catalytic subunit delta isoform [K00922; EC 2.7.1.153]
PIK3CB (102519994): phosphatidylinositol 4,5-bisphosphate 3-kinase catalytic subunit beta isoform [K00922; EC 2.7.1.153]
PIK3CA (102523502): phosphatidylinositol 4,5-bisphosphate 3-kinase catalytic subunit alpha isoform [K00922; EC 2.7.1.153]
PLCG1 (102524452): 1-phosphatidylinositol 4,5-bisphosphate phosphodiesterase gamma-1 isoform X1 [K01116; EC 3.1.4.11]
MMP2 (102521167): 72 kDa type IV collagenase isoform X1 [K01398; EC 3.4.24.24]
CDK4 (102522300): cyclin-dependent kinase 4 [K02089; EC 2.7.11.22]
102512073: ferritin light chain isoform X1 [K02159]
BCL2 (102518434): apoptosis regulator Bcl-2 isoform X1 [K02161]
CASP3 (102520133): caspase-3 [K02187; EC 3.4.22.56]
NFKB1 (102505905): nuclear factor NF-kappa-B p105 subunit isoform X1 [K02580]
102505690: phosphoinositide-3-kinase regulatory subunit alpha/beta/delta [K02649]
PIK3R2 (102513205): phosphatidylinositol 3-kinase regulatory subunit beta isoform X1 [K02649]
PIK3R1 (102520923): phosphatidylinositol 3-kinase regulatory subunit alpha isoform X2 [K02649]
PRKCA (102507832): protein kinase C alpha type isoform X1 [K02677; EC 2.7.11.13]
HRAS (102524334): GTPase HRas isoform X1 [K02833]
TNF (102510424): tumor necrosis factor [K03156]
F3 (102524213): tissue factor isoform X1 [K03901]
THBD (116657896): thrombomodulin [K03907]
SERPINE1 (102505188): plasminogen activator inhibitor 1 [K03982]
MAPK1 (102517586): mitogen-activated protein kinase 1 [K04371; EC 2.7.11.24]
MAPK3 (102521659): mitogen-activated protein kinase 3 [K04371; EC 2.7.11.24]
IL1A (102521743): interleukin-1 alpha [K04383]
TGFBR2 (102509744): TGF-beta receptor type-2 isoform X1 [K04388; EC 2.7.11.30]
RAC1 (102516893): ras-related C3 botulinum toxin substrate 1 isoform X1 [K04392]
CDC42 (102514486): cell division control protein 42 homolog isoform X1 [K04393]
MAPK8 (102503577): mitogen-activated protein kinase 8 isoform X1 [K04440; EC 2.7.11.24]
MAPK10 (102509448): mitogen-activated protein kinase 10 isoform X1 [K04440; EC 2.7.11.24]
MAPK9 (102518561): mitogen-activated protein kinase 9 isoform X1 [K04440; EC 2.7.11.24]
MAPK14 (102511078): mitogen-activated protein kinase 14 isoform X1 [K04441; EC 2.7.11.24]
MAPK13 (102511298): mitogen-activated protein kinase 13 isoform X1 [K04441; EC 2.7.11.24]
MAPK12 (102516847): mitogen-activated protein kinase 12 isoform X1 [K04441; EC 2.7.11.24]
MAPK11 (102519781): mitogen-activated protein kinase 11 [K04441; EC 2.7.11.24]
NFATC1 (102523589): nuclear factor of activated T-cells, cytoplasmic 1 isoform X1 [K04446]
JAK2 (102520220): LOW QUALITY PROTEIN: tyrosine-protein kinase JAK2 [K04447; EC 2.7.10.2]
JUN (102516943): transcription factor AP-1 [K04448]
AKT2 (102503460): RAC-beta serine/threonine-protein kinase isoform X1 [K04456; EC 2.7.11.1]
AKT3 (102515350): RAC-gamma serine/threonine-protein kinase isoform X1 [K04456; EC 2.7.11.1]
102519101: RAC-gamma serine\/threonine-protein kinase-like [K04456; EC 2.7.11.1]
AKT1 (106729149): LOW QUALITY PROTEIN: RAC-alpha serine/threonine-protein kinase [K04456; EC 2.7.11.1]
SMAD2 (102508588): mothers against decapentaplegic homolog 2 isoform X1 [K04500]
SMAD4 (102507868): mothers against decapentaplegic homolog 4 isoform X1 [K04501]
CCND1 (102518309): G1/S-specific cyclin-D1 [K04503]
IL1B (102521979): interleukin-1 beta [K04519]
TGFBR1 (102522485): TGF-beta receptor type-1 isoform X1 [K04674; EC 2.7.11.30]
STAT3 (102520228): signal transducer and activator of transcription 3 isoform X4 [K04692]
PIM1 (102520706): serine/threonine-protein kinase pim-1 [K04702; EC 2.7.11.1]
RELA (102506204): transcription factor p65 isoform X1 [K04735]
IL6 (102515320): interleukin-6 [K05405]
VEGFA (102514843): vascular endothelial growth factor A [K05448]
VEGFC (102514127): vascular endothelial growth factor C [K05449]
VEGFD (102522536): vascular endothelial growth factor D [K05449]
FN1 (102518759): fibronectin isoform X1 [K05717]
DIAPH1 (102510929): diaphanous 1 [K05740]
PLCD3 (102506571): 1-phosphatidylinositol 4,5-bisphosphate phosphodiesterase delta-3 isoform X1 [K05857; EC 3.1.4.11]
PLCD1 (102507363): 1-phosphatidylinositol 4,5-bisphosphate phosphodiesterase delta-1 isoform X1 [K05857; EC 3.1.4.11]
PLCD4 (102515536): 1-phosphatidylinositol 4,5-bisphosphate phosphodiesterase delta-4 isoform X1 [K05857; EC 3.1.4.11]
PLCB3 (102505338): 1-phosphatidylinositol 4,5-bisphosphate phosphodiesterase beta-3 isoform X1 [K05858; EC 3.1.4.11]
PLCB2 (102509058): 1-phosphatidylinositol 4,5-bisphosphate phosphodiesterase beta-2 isoform X3 [K05858; EC 3.1.4.11]
PLCB4 (102513431): 1-phosphatidylinositol 4,5-bisphosphate phosphodiesterase beta-4 isoform X1 [K05858; EC 3.1.4.11]
PLCB1 (102513996): 1-phosphatidylinositol 4,5-bisphosphate phosphodiesterase beta-1 isoform X1 [K05858; EC 3.1.4.11]
PLCG2 (102514470): 1-phosphatidylinositol 4,5-bisphosphate phosphodiesterase gamma-2 isoform X1 [K05859; EC 3.1.4.11]
PLCE1 (102519191): LOW QUALITY PROTEIN: 1-phosphatidylinositol 4,5-bisphosphate phosphodiesterase epsilon-1 [K05860; EC 3.1.4.11]
PRKCD (102511255): protein kinase C delta type [K06068; EC 2.7.11.13]
COL1A1 (102510097): collagen alpha-1(I) chain [K06236]
COL1A2 (102520737): collagen alpha-2(I) chain [K06236]
COL4A2 (102508830): LOW QUALITY PROTEIN: collagen alpha-2(IV) chain [K06237]
COL4A1 (102509068): collagen alpha-1(IV) chain isoform X1 [K06237]
COL4A6 (102520494): collagen alpha-6(IV) chain isoform X1 [K06237]
COL4A5 (102521464): collagen alpha-5(IV) chain isoform X1 [K06237]
COL4A3 (102524319): LOW QUALITY PROTEIN: collagen alpha-3(IV) chain [K06237]
COL4A4 (102524585): LOW QUALITY PROTEIN: collagen alpha-4(IV) chain [K06237]
ICAM1 (102509968): intercellular adhesion molecule 1 isoform X1 [K06490]
SELE (102524552): E-selectin isoform X1 [K06494]
VCAM1 (102517976): vascular cell adhesion protein 1 isoform X1 [K06527]
CDKN1B (102518884): cyclin-dependent kinase inhibitor 1B [K06624]
FOXO1 (102511562): forkhead box protein O1 isoform X1 [K07201]
KRAS (102516372): GTPase KRas isoform X1 [K07827]
NRAS (102509562): GTPase NRas [K07828]
NOX1 (102514861): NADPH oxidase 1 isoform X2 [K08008]
EGR1 (102518260): early growth response protein 1 [K09203]
AGT (102506388): angiotensinogen [K09821]
CXCL8 (102506409): interleukin-8 [K10030]
STAT1 (102509999): signal transducer and activator of transcription 1-alpha/beta isoform X4 [K11220]
102520794: signal transducer and activator of transcription 5A [K11223]
STAT5B (102511001): signal transducer and activator of transcription 5B isoform X1 [K11224]
NOS3 (102524296): nitric oxide synthase, endothelial isoform X1 [K13242; EC 1.14.13.39]
TGFB1 (102509937): transforming growth factor beta-1 proprotein isoform X1 [K13375]
TGFB2 (102505811): transforming growth factor beta-2 proprotein isoform X1 [K13376]
TGFB3 (102517948): transforming growth factor beta-3 proprotein [K13377]
102515788: C-C motif chemokine 2 [K14624]
EDN1 (102508685): endothelin-1 [K16366]
PRKCE (102509837): protein kinase C epsilon type isoform X1 [K18050; EC 2.7.11.13]
PRKCZ (102509870): protein kinase C zeta type isoform X1 [K18952; EC 2.7.11.13]
PRKCB (102511859): protein kinase C beta type isoform X1 [K19662; EC 2.7.11.13]
COL3A1 (102506252): collagen alpha-1(III) chain isoform X1 [K19720]
AGER (102523226): LOW QUALITY PROTEIN: advanced glycosylation end product-specific receptor [K19722]
CYBB (102517434): cytochrome b-245 heavy chain [K21421; EC 1.-.-.-]
NOX4 (102509221): NADPH oxidase 4 isoform X1 [K21423; EC 1.6.3.-]
SMAD3 (102523073): mothers against decapentaplegic homolog 3 isoform X1 [K23605]
